Pathway: Glycerophospholipid metabolism - Sphingopyxis sp. J-6
KEGG pathway spjj00564
Organism: Sphingopyxis sp. J-6 (Prokaryotes > Bacteria > Alphaproteobacteria > Sphingopyxis)
Genes are placed on KEGG's reference pathway by orthology. The organism may not use every step.
Class: Metabolism > Lipid metabolism

Phosphatidylethanolamine (PE) biosynthesis, PA => PS => PE (module M00093, complete in this genome):
(1) Phosphatidate => CDP-diacylglycerol. CTP + Phosphatidate <=> Diphosphate + CDP-diacylglycerol (R01799, EC 2.7.7.41). Catalysed by phosphatidate cytidylyltransferase: V6U71_14555.
(2) CDP-diacylglycerol => Phosphatidylserine. CDP-diacylglycerol + L-Serine <=> CMP + Phosphatidylserine (R01800, EC 2.7.8.8). Catalysed by CDP-diacylglycerol---serine O-phosphatidyltransferase: V6U71_14590.
(3) Phosphatidylserine => Phosphatidylethanolamine. Phosphatidylserine <=> Phosphatidylethanolamine + CO2 (R02055, EC 4.1.1.65). Catalysed by phosphatidylserine decarboxylase: asd (V6U71_13330), V6U71_14595.

Further reactions:
  1,2-Diacyl-sn-glycerol => Diacylglycerylhomoserine. 1,2-Diacyl-sn-glycerol + S-Adenosyl-L-methionine <=> Diacylglycerylhomoserine + 5'-Methylthioadenosine (R09072). Catalysed by S-adenosylmethionine-diacylglycerol 3-amino-3-carboxypropyl transferase: V6U71_08800.
  Diacylglycerylhomoserine => Diacylglyceryl-N,N,N-trimethylhomoserine. Diacylglycerylhomoserine + 3 S-Adenosyl-L-methionine <=> Diacylglyceryl-N,N,N-trimethylhomoserine + 3 S-Adenosyl-L-homocysteine (R09073). Catalysed by S-adenosylmethionine-diacylgycerolhomoserine-N-methlytransferase: V6U71_08805.
  Phosphatidylcholine => 1-Acyl-sn-glycero-3-phosphocholine. Phosphatidylcholine + H2O <=> 1-Acyl-sn-glycero-3-phosphocholine + Fatty acid (R01315, EC 3.1.1.4). Catalysed by TAG lipase / steryl ester hydrolase / phospholipase A2 / LPA acyltransferase: V6U71_02435.
  sn-Glycero-3-phosphocholine => sn-Glycerol 3-phosphate + Choline. sn-Glycero-3-phosphocholine + H2O <=> Choline + sn-Glycerol 3-phosphate (R01030, EC 3.1.4.46). Catalysed by glycerophosphoryl diester phosphodiesterase: V6U71_01500, V6U71_18365.
  sn-Glycerol 3-phosphate <=> Glycerone phosphate. sn-Glycerol 3-phosphate + NAD+ <=> Glycerone phosphate + NADH + H+ (R00842, EC 1.1.1.94). Catalysed by glycerol-3-phosphate dehydrogenase (NAD(P)+): V6U71_02450, V6U71_19835.
  1-Acyl-sn-glycerol 3-phosphate => Phosphatidate. Phosphatidate + CoA <=> 1-Acyl-sn-glycerol 3-phosphate + Acyl-CoA (R02241, EC 2.3.1.51). Catalysed by 1-acyl-sn-glycerol-3-phosphate acyltransferase: V6U71_19755; TAG lipase / steryl ester hydrolase / phospholipase A2 / LPA acyltransferase: V6U71_02435.
  sn-Glycerol 3-phosphate <=> Glycerone phosphate. sn-Glycerol 3-phosphate + NADP+ <=> Glycerone phosphate + NADPH + H+ (R00844, EC 1.1.1.94). Catalysed by glycerol-3-phosphate dehydrogenase (NAD(P)+): V6U71_02450, V6U71_19835.
  sn-Glycerol 3-phosphate <=> Glycerone phosphate. sn-Glycerol 3-phosphate + FAD <=> Glycerone phosphate + FADH2 (R00848, EC 1.1.5.3). Catalysed by glycerol-3-phosphate dehydrogenase: glpD (V6U71_02400).
  sn-Glycerol 3-phosphate => 1-Acyl-sn-glycerol 3-phosphate. sn-Glycerol 3-phosphate + Acyl-CoA <=> 1-Acyl-sn-glycerol 3-phosphate + CoA (R00851, EC 2.3.1.15). Catalysed by glycerol-3-phosphate O-acyltransferase: V6U71_02425.
  sn-Glycerol 3-phosphate => 1-Acyl-sn-glycerol 3-phosphate. Acyl phosphate + sn-Glycerol 3-phosphate <=> 1-Acyl-sn-glycerol 3-phosphate + Orthophosphate (R12241, EC 2.3.1.275). Catalysed by acyl phosphate:glycerol-3-phosphate acyltransferase: plsY (V6U71_08840).
  Phosphatidylethanolamine => 1-Acyl-sn-glycero-3-phosphoethanolamine. Phosphatidylethanolamine + H2O <=> 1-Acyl-sn-glycero-3-phosphoethanolamine + Fatty acid (R02053, EC 3.1.1.4). Catalysed by TAG lipase / steryl ester hydrolase / phospholipase A2 / LPA acyltransferase: V6U71_02435.
  sn-Glycero-3-phosphoethanolamine => Ethanolamine + sn-Glycerol 3-phosphate. sn-Glycero-3-phosphoethanolamine + H2O <=> Ethanolamine + sn-Glycerol 3-phosphate (R01470, EC 3.1.4.46). Catalysed by glycerophosphoryl diester phosphodiesterase: V6U71_01500, V6U71_18365.
  CDP-diacylglycerol => Phosphatidylglycerophosphate. CDP-diacylglycerol + sn-Glycerol 3-phosphate <=> CMP + Phosphatidylglycerophosphate (R01801, EC 2.7.8.5). Catalysed by CDP-diacylglycerol---glycerol-3-phosphate 3-phosphatidyltransferase: pgsA (V6U71_08470).
  Phosphatidylglycerol => Cardiolipin. 2 Phosphatidylglycerol <=> Cardiolipin + Glycerol (R07390, EC 2.7.8.-). Catalysed by cardiolipin synthase A/B: cls (V6U71_06510), V6U71_11800.

Modules complete in this genome:
  Phosphatidylethanolamine (PE) biosynthesis, PA => PS => PE (M00093)
